modelBC (27410/27410-2020-group-project-group-7_vibrio-natriegens): Amino Acid Metabolism
Organism: Vibrio natriegens NBRC 15636 = ATCC 14048 = DSM 759
5 reactions and 5 genes.
The model file names no subsystems; reactions are grouped by the subsystem or pathway that their identifiers have in BiGG, VMH, KEGG or MetaCyc, so a group may be only a fragment of its pathway.

reaction | equation | compartment | EC | gene rule | PMID
L-alanine dehydrogenase | L-Alanine + H2O + Nicotinamide adenine dinucleotide => H+ + Nicotinamide adenine dinucleotide - reduced + Ammonium + Pyruvate | cytosol | 1.4.1.1 | WP_014231457.1 | -
Carboxyspermidine dehydrogenase | L-Aspartate 4-semialdehyde + H+ + Nicotinamide adenine dinucleotide phosphate - reduced + Putrescine => H2O + Nicotinamide adenine dinucleotide phosphate + Carboxyspermidine | cytosol | 1.5.1.43 | WP_014232392.1 | -
Carboxynorspermidine decarboxylase | H+ + Carboxyspermidine => CO2 + Spermidine | cytosol | 4.1.1.96 | WP_014232391.1 | -
Ornithine transacetylase | N2-Acetyl-L-ornithine + L-Glutamate <=> N-Acetyl-L-glutamate + Ornithine | cytosol | 2.3.1.35 | WP_020333656.1 | -
Phenylacetate-CoA ligase (hydroxyphenylacetate) | ATP + Coenzyme A + 4-Hydroxyphenylacetate => AMP + Diphosphate + 4 Hydroxyphenylacetyl CoA C29H42N7O18P3S | cytosol | 6.2.1.- | WP_020333764.1 | -

Genes: WP_014231457.1, WP_014232391.1, WP_014232392.1, WP_020333656.1, WP_020333764.1